One subsystem of Gut microbiome atlas model msp_0770, a genome-scale metabolic model of unclassified Lachnoclostridium (metagenomic species pangenome msp_0770): 17 reactions.
The model file names no subsystems; reactions are grouped by the subsystem or pathway that their identifiers have in BiGG, VMH, KEGG or MetaCyc, so a group may be only a fragment of its pathway.

- H2O + NAD => AMP + Nicotinamide ribonucleotide in the cytosol. NAD+ phosphohydrolase (EC 3.6.1.22, 3.6.1.9), no gene assigned.
- ATP + Nicotinamide ribonucleotide <=> NAD + PPi in the cytosol. ATP:nicotinamide-nucleotide adenylyltransferase (EC 2.7.7.1, 2.7.7.18), no gene assigned.
- H2O + Nicotinamide ribonucleotide => NH3 + Nicotinate ribonucleotide in the cytosol. Nicotinamide-D-ribonucleotide amidohydrolase (EC 3.5.1.42), no gene assigned.
- PPi + Nicotinate ribonucleotide <=> H+ + PRPP + Niacin in the cytosol. Nicotinate D-ribonucleotide:pyrophosphate phosphoribosyltransferase (EC 2.4.2.11), no gene assigned.
- Phosphate + Nicotinate D-ribonucleoside <=> Niacin + Ribose 1-phosphate in the cytosol. Nicotinate D-ribonucleoside:orthophosphate ribosyltransferase (EC 2.4.2.1), no gene assigned.
- Phosphate + N-Ribosylnicotinamide <=> Nicotinamide + Ribose 1-phosphate in the cytosol. N-Ribosylnicotinamide:orthophosphate ribosyltransferase (EC 2.4.2.1), no gene assigned.
- H2O + Nicotinamide => NH3 + Niacin in the cytosol. Nicotinamide amidohydrolase (EC 3.5.1.19), no gene assigned.
- ATP + Nicotinate ribonucleotide <=> PPi + Deamido-NAD in the cytosol. ATP:nicotinamide-nucleotide adenylyltransferase (EC 2.7.7.1, 2.7.7.18), no gene assigned.
- H2O + ATP + L-Glutamine + Deamido-NAD => NAD + PPi + AMP + L-Glutamate in the cytosol. Deamido-NAD+:L-glutamine amido-ligase (AMP-forming) (EC 6.3.5.1), no gene assigned.
- H2O + Deamido-NAD => AMP + Nicotinate ribonucleotide in the cytosol. Deamino-NAD+ nucleotidohydrolase (EC 3.6.1.9, 3.6.1.22), no gene assigned.
- H2O + Nicotinate ribonucleotide => Phosphate + H+ + Nicotinate D-ribonucleoside in the cytosol. Nicotinate D-ribonucleotide phosphohydrolase (EC 3.1.3.5), no gene assigned.
- H2O + Nicotinamide ribonucleotide => Phosphate + H+ + N-Ribosylnicotinamide in the cytosol. Nicotinamide ribonucleotide phosphohydrolase (EC 3.1.3.5), no gene assigned.
- H2O + N-Ribosylnicotinamide => H+ + D-Ribose + Nicotinamide in the cytosol. N-Ribosylnicotinamide ribohydrolase (EC 3.2.2.1), no gene assigned.
- ATP + NAD => NADP + ADP in the cytosol. ATP:NAD+ 2'-phosphotransferase (EC 2.7.1.23), no gene assigned.
- NADPH + H+ + 6-Hydroxynicotinate => H2O + NADP + Niacin in the cytosol. nicotinate:NADP+ 6-oxidoreductase (hydroxylating) (EC 1.17.1.5), no gene assigned.
- NADP + L-Aspartate => NADPH + 2 H+ + Iminoaspartate in the cytosol. L-aspartate:NADP+ oxidoreductase (deaminating) (EC 1.4.1.21), no gene assigned.
- NAD + L-Aspartate => NADH + 2 H+ + Iminoaspartate in the cytosol. L-aspartate:NAD+ oxidoreductase (deaminating) (EC 1.4.1.21), no gene assigned.

Subsystem: Nicotinate and nicotinamide metabolism